Organism: Cutaneotrichosporon oleaginosum. Proteins placed by automatic annotation (unreviewed entries).

Sub-pathway: (R,R)-butane-2,3-diol from pyruvate
Step 2 of 3: acetolactate decarboxylase (EC 4.1.1.5). Genes: CC85DRAFT_71846 (A0A0J0XP78)
  (2S)-2-acetolactate + H(+) = (R)-acetoin + CO2 [RHEA:21580]

Pathway: (R,R)-butane-2,3-diol biosynthesis (polyol metabolism) in Cutaneotrichosporon oleaginosum.
